Organism: Methylobacter tundripaludum SV96. Proteins placed by automatic annotation (unreviewed entries).

Sub-pathway: phosphatidylglycerol from CDP-diacylglycerol
Step 2 of 2: phosphatidylglycerophosphatase (EC 3.1.3.27). Genes: Mettu_0907 (G3IR97)
  a 1,2-diacyl-sn-glycero-3-phospho-(1'-sn-glycero-3'-phosphate) + H2O = a 1,2-diacyl-sn-glycero-3-phospho-(1'-sn-glycerol) + phosphate [RHEA:33751]

Pathway: phosphatidylglycerol biosynthesis (phospholipid metabolism) in Methylobacter tundripaludum SV96.
